EMBL GEMs Microbulbifer agarilyticus GP101: Tyrosine, Tryptophan, and Phenylalanine Metabolism
Organism: Microbulbifer agarilyticus GP101
19 reactions and 20 genes.
The model file names no subsystems; reactions are grouped by the subsystem or pathway that their identifiers have in BiGG, VMH, KEGG or MetaCyc, so a group may be only a fragment of its pathway.

1. 3-deoxy-D-arabino-heptulosonate 7-phosphate synthetase (DDPA), EC 2.5.1.54
   D-Erythrose 4-phosphate + H2O + Phosphoenolpyruvate -> 2-Dehydro-3-deoxy-D-arabino-heptonate 7-phosphate + Phosphate  (cytosol)
   Genes: WP_077403775.1 or WP_077403935.1

2. 3-dehydroquinate synthase (DHQS), EC 4.2.3.4
   2-Dehydro-3-deoxy-D-arabino-heptonate 7-phosphate -> 3-Dehydroquinate + Phosphate  (cytosol)
   Genes: WP_077399727.1

3. 3-dehydroquinate dehydratase, irreversible (DHQTi), EC 4.2.1.10
   3-Dehydroquinate -> 3-Dehydroshikimate + H2O  (cytosol)
   Genes: WP_077407181.1

4. Shikimate dehydrogenase (SHK3Dr), EC 1.1.1.282
   3-Dehydroshikimate + H+ + NADPH <-> NADP+ + Shikimate  (cytosol)
   Genes: WP_077399100.1

5. Shikimate kinase (SHKK), EC 2.7.1.71
   ATP + Shikimate -> ADP + H+ + Shikimate 5-phosphate  (cytosol)
   Genes: WP_077404356.1 or WP_077407969.1

6. 3-phosphoshikimate 1-carboxyvinyltransferase (PSCVT), EC 2.5.1.19
   Phosphoenolpyruvate + Shikimate 5-phosphate <-> 5-O-(1-Carboxyvinyl)-3-phosphoshikimate + Phosphate  (cytosol)
   Genes: WP_077404281.1

7. Chorismate synthase (CHORS), EC 4.2.3.5
   5-O-(1-Carboxyvinyl)-3-phosphoshikimate -> Chorismate + Phosphate  (cytosol)
   Genes: WP_077405086.1

8. Anthranilate synthase (ANS), EC 4.1.3.27
   Chorismate + L-Glutamine -> Anthranilate + L-Glutamate + H+ + Pyruvate  (cytosol)
   Genes: WP_077400109.1 and WP_077400115.1

9. Anthranilate phosphoribosyltransferase (ANPRT), EC 2.4.2.18
   Anthranilate + 5-Phospho-alpha-D-ribose 1-diphosphate -> Diphosphate + N-(5-Phospho-D-ribosyl)anthranilate  (cytosol)
   Genes: WP_077400118.1

10. Phosphoribosylanthranilate isomerase (irreversible) (PRAIi), EC 5.3.1.24
   N-(5-Phospho-D-ribosyl)anthranilate -> 1-(2-Carboxyphenylamino)-1-deoxy-D-ribulose 5-phosphate  (cytosol)
   Genes: WP_077405055.1

11. Indole-3-glycerol-phosphate synthase (IGPS), EC 4.1.1.48
   1-(2-Carboxyphenylamino)-1-deoxy-D-ribulose 5-phosphate + H+ -> C'-(3-Indolyl)-glycerol 3-phosphate + CO2 + H2O  (cytosol)
   Genes: WP_077400121.1

12. Tryptophan synthase (indoleglycerol phosphate) (TRPS1), EC 4.2.1.20
   C'-(3-Indolyl)-glycerol 3-phosphate + L-Serine -> Glyceraldehyde 3-phosphate + H2O + L-Tryptophan  (cytosol)
   Genes: WP_077405049.1 and WP_077405052.1

13. Tryptophan synthase (indoleglycerol phosphate) (TRPS3), EC 4.2.1.20
   C'-(3-Indolyl)-glycerol 3-phosphate -> Glyceraldehyde 3-phosphate + Indole  (cytosol)
   Genes: WP_077405049.1

14. Tryptophan synthase (indole) (TRPS2), EC 4.2.1.20
   Indole + L-Serine -> H2O + L-Tryptophan  (cytosol)
   Genes: WP_077405052.1

15. Phenylalanine transaminase (PHETA1), EC 2.6.1.9
   2-Oxoglutarate + L-Phenylalanine <-> L-Glutamate + Phenylpyruvate  (cytosol)
   Genes: WP_077400351.1 or WP_077403938.1 or WP_077407246.1

16. Tyrosine transaminase (TYRTA), EC 2.6.1.1, 2.6.1.5, 2.6.1.57
   2-Oxoglutarate + L-Tyrosine <-> 3-(4-Hydroxyphenyl)pyruvate + L-Glutamate  (cytosol)
   Genes: WP_077403938.1 or WP_077407246.1

17. Chorismate mutase (CHORM), EC 5.4.99.5
   Chorismate -> Prephenate  (cytosol)
   Genes: WP_077404284.1

18. Prephenate dehydrogenase (PPND), EC 1.3.1.12
   NAD+ + Prephenate -> 3-(4-Hydroxyphenyl)pyruvate + CO2 + NADH  (cytosol)
   Genes: WP_077404281.1

19. Prephenate dehydratase (PPNDH), EC 4.2.1.91
   H+ + Prephenate -> CO2 + H2O + Phenylpyruvate  (cytosol)
   Genes: WP_077404284.1